nonaprenyl diphosphate biosynthesis II

Organism: Lactuca sativa
Source: LettuceCyc enzyme list, placed on PMN pathways by enzyme name (computationally predicted pathway/genome database)

Identifier: PWY-6520
Synonyms: solanesyl diphosphate biosynthesis; solanesyl pyrophosphate biosynthesis
Pathway class: Polyprenyl Biosynthesis
Linked pathways: (2E,6E)-farnesyl diphosphate -> trans, trans-farnesyl diphosphate biosynthesis
Evidence in the reference record: computational

Summary (from the reference record of this pathway):
Isoprenoids are among the most diverse and widely distributed natural compounds. They include both essential products (sterols, quinones, prenylated proteins, chlorophylls) and secondary metabolites (plant terpenoids and hormones) [PMID 15024605]. In this pathway all-trans-geranyl-geranyl diphosphate and multiple units of isopentenyl diphosphate (IPP) undergo a series of polymerizations to form a polyisoprenoid chain of nine units, known as all-trans-nonaprenyl diphosphate or solanesyl diphosphate. In most organisms, the enzyme that adds the isoprenyl units to form all-trans-nonaprenyl diphosphate prefers geranyl diphosphate, as described in nonaprenyl diphosphate biosynthesis I. However, the enzymes found in Arabidopsis thaliana were shown to prefer all-trans-geranyl-geranyl diphosphate [PMID 12437513]. Additional isoprenoid units are added to a maximal length that is determined by the specific synthase. Most organisms generate polyprenyl chains of predominantly one length. Once completed, the polyprenyl chain is incorporated into other molecules, such as quinones. However, the enzyme that attaches the polyprenyl chain to the quinone precursor molecule does not have a preference towards a particular length. Thus, the length of the polyprenyl chain in the mature quinone molecule is determined by the predominant polyprenyl diphosphate synthase enzyme of the organism. Quinones with nine isoprenyl units in the side chains are very common. They are the predominant form of plastoquinones, found in green plants and cyanobacteria, and are the major quinones in some large Gram-negative and Gram-positive genera, including the Pseudomonads and the Streptococci. Nine-isoprenyl quinones are also found in many animals, including the rat. Arabidopsis thaliana col possesses two alleles of solanesyl diphosphate synthases - SPS2 supplies the precursor of the plastoquinone side-chain, while SPS1 contributes to the biosynthesis of the ubiquinone side-chain [PMID 15784989]. A third view of the pathway (PWY-5805-ARA) shows FPP as the starting compound and explicitly depicts the intermediate compounds.

Reactions in order:
1. geranylgeranyl diphosphate + 5 3-methylbut-3-en-1-yl diphosphate => all-trans-nonaprenyl diphosphate + 5 diphosphate (EC 2.5.1.85; RXN-11486)
   enzyme: geranylgeranyl-diphosphate all-trans-nonaprenyl diphosphate synthase, encoded by LSAT_1_V5_GN_5_126281

Genes (1): LSAT_1_V5_GN_5_126281
